External stimuli response > light > UV-A/blue light > zeitlupe-mediated photoperception > regulator protein (GIGANTEA)
Tripterygium wilfordii, MapMan bin assignment (PLAZA 5.0)

Identifier: 26.1.2.3.2
Parent bin: External stimuli response > light > UV-A/blue light > zeitlupe-mediated photoperception

Genes assigned to this bin (3):
- TWI32G0799
- TWI34G1640
- TWI60G0338
